Organism: Thalassolituus maritimus. Proteins placed by automatic annotation (unreviewed entries).

Member: UDP-N-acetylglucosamine diphosphorylase (EC 2.7.7.23); glucosamine-1-phosphate N-acetyltransferase (EC 2.3.1.157). Genes: glmU (SAMN05421686_11068, A0A1N7PLH7)
  N-acetyl-alpha-D-glucosamine 1-phosphate + UTP + H(+) = UDP-N-acetyl-alpha-D-glucosamine + diphosphate [RHEA:13509]
  alpha-D-glucosamine 1-phosphate + acetyl-CoA = N-acetyl-alpha-D-glucosamine 1-phosphate + CoA + H(+) [RHEA:13725]
Member: UDP-3-O-(3-hydroxymyristoyl)glucosamine N-acyltransferase (EC 2.3.1.191). Genes: lpxD (SAMN05421686_11519, A0A1N7Q7L1)
  a UDP-3-O-[(3R)-3-hydroxyacyl]-alpha-D-glucosamine + a (3R)-hydroxyacyl-[ACP] = a UDP-2-N,3-O-bis[(3R)-3-hydroxyacyl]-alpha-D-glucosamine + holo-[ACP] + H(+) [RHEA:53836]
Member: lipid-A-disaccharide synthase (EC 2.4.1.182). Genes: lpxB (SAMN05421686_11522, A0A1N7Q7Q5)
  a lipid X + a UDP-2-N,3-O-bis[(3R)-3-hydroxyacyl]-alpha-D-glucosamine = a lipid A disaccharide + UDP + H(+) [RHEA:67828]

Pathway: LPS lipid A biosynthesis (bacterial outer membrane biogenesis) in Thalassolituus maritimus.
